One subsystem of EMBL GEMs Psychrobacter alimentarius PAMC 27889, a genome-scale metabolic model of Psychrobacter alimentarius PAMC 27889: 36 reactions and 33 genes.
The model file names no subsystems; reactions are grouped by the subsystem or pathway that their identifiers have in BiGG, VMH, KEGG or MetaCyc, so a group may be only a fragment of its pathway.

1. Acetylornithine deacetylase, EC 3.5.1.16
   N2-Acetyl-L-ornithine + H2O -> Acetate + Ornithine  (cytosol)
   Genes: argE [WP_062845372_1]

2. Ornithine carbamoyltransferase, EC 2.1.3.3
   Carbamoyl phosphate + Ornithine <-> L-Citrulline + H+ + Phosphate  (cytosol)
   Genes: argF [WP_062844683_1]

3. Argininosuccinate synthase, EC 6.3.4.5
   L-Aspartate + ATP + L-Citrulline -> AMP + N(omega)-(L-Arginino)succinate + H+ + Diphosphate  (cytosol)
   Genes: A3K91_RS10465 [WP_062845208_1]

4. Argininosuccinate lyase, EC 4.3.2.1
   N(omega)-(L-Arginino)succinate <-> L-Arginine + Fumarate  (cytosol)
   Genes: argH [WP_062843544_1]

5. L Arginine pyruvate transaminase, EC 2.6.1.84
   L-Arginine + Pyruvate <-> L-Alanine + 2-Oxoarginine  (cytosol)

6. Oxoarginine decarboxylase, EC 4.1.1.75
   H+ + 2-Oxoarginine -> CO2 + 4-Guanidinobutanal  (cytosol)
   Genes: A3K91_RS08145 [WP_062844812_1]

7. 4 Guanidinobutanoate, EC 1.2.1.54
   H2O + NAD+ + 4-Guanidinobutanal -> 2 H+ + NADH + 4 Guanidinobutanoate  (cytosol)
   Genes: A3K91_RS05970 [WP_062844441_1]

8. 4-Guanidinobutanoate amidinohydrolase, EC 3.5.3.7
   H2O + 4 Guanidinobutanoate -> 4-Aminobutanoate + Urea  (cytosol)
   Genes: speB [WP_062844813_1]

9. 4-aminobutyrate transaminase, EC 2.6.1.19
   4-Aminobutanoate + 2-Oxoglutarate -> L-Glutamate + Succinic semialdehyde  (cytosol)
   Genes: A3K91_RS07030 [WP_062844625_1] or gabT [WP_062844919_1]

10. N-acetylglutamate synthase, EC 2.3.1.1
   Acetyl-CoA + L-Glutamate -> N-Acetyl-L-glutamate + CoA + H+  (cytosol)
   Genes: argJ [WP_062844420_1] or argA [WP_062845707_1]

11. Acetylglutamate kinase, EC 2.7.2.8
   N-Acetyl-L-glutamate + ATP -> N-Acetyl-L-glutamyl 5-phosphate + ADP  (cytosol)
   Genes: argB [WP_062844003_1]

12. N-acetyl-g-glutamyl-phosphate reductase, EC 1.2.1.38
   N-Acetyl-L-glutamate 5-semialdehyde + NADP+ + Phosphate <-> N-Acetyl-L-glutamyl 5-phosphate + H+ + NADPH  (cytosol)
   Genes: argC [WP_062844142_1]

13. Acetylornithine transaminase, EC 2.6.1.11
   N2-Acetyl-L-ornithine + 2-Oxoglutarate <-> N-Acetyl-L-glutamate 5-semialdehyde + L-Glutamate  (cytosol)
   Genes: A3K91_RS07030 [WP_062844625_1]

14. N-acetylornithine deacetylase
   N-Acetyl-L-glutamate 5-semialdehyde + H2O -> Acetate + L-Glutamate 5-semialdehyde  (cytosol)
   Genes: argE [WP_062845372_1]

15. L-glutamate 5-semialdehyde dehydratase (spontaneous)
   L-Glutamate 5-semialdehyde -> 1-Pyrroline-5-carboxylate + H+ + H2O  (cytosol)
   Genes: none (spontaneous)

16. 1-pyrroline-5-carboxylate dehydrogenase, EC 1.5.1.12
   1-Pyrroline-5-carboxylate + 2 H2O + NAD+ -> L-Glutamate + H+ + NADH  (cytosol)
   Genes: putA [WP_062844368_1] or A3K91_RS05560 [WP_062844369_1]

17. Glutamate 5-kinase, EC 2.7.2.11
   ATP + L-Glutamate -> ADP + L-Glutamate 5-phosphate  (cytosol)
   Genes: proB [WP_062844140_1]

18. Glutamate-5-semialdehyde dehydrogenase, EC 1.2.1.41
   L-Glutamate 5-phosphate + H+ + NADPH -> L-Glutamate 5-semialdehyde + NADP+ + Phosphate  (cytosol)
   Genes: A3K91_RS01880 [WP_062843766_1]

19. 2-keto-4-methylthiobutyrate transamination, EC 2.6.1.5, 2.6.1.57
   L-Glutamate + 2-keto-4-methylthiobutyrate -> 2-Oxoglutarate + L-Methionine  (cytosol)
   Genes: A3K91_RS06055 [WP_062844457_1] or A3K91_RS06280 [WP_062844498_1]

20. Ornithine transaminase, EC 2.6.1.13
   2-Oxoglutarate + Ornithine -> L-Glutamate + L-Glutamate 5-semialdehyde  (cytosol)
   Genes: A3K91_RS07030 [WP_062844625_1]

21. Putrescine Transaminase, EC 2.6.1.82
   2-Oxoglutarate + Putrescine -> 4-Aminobutanal + L-Glutamate  (cytosol)

22. Aminobutyraldehyde dehydrogenase, EC 1.2.1.3
   4-Aminobutanal + H2O + NAD+ -> 4-Aminobutanoate + 2 H+ + NADH  (cytosol)
   Genes: A3K91_RS07725 [WP_062844740_1] or WP_062845976.1

23. Pyrroline-5-carboxylate reductase, EC 1.5.1.2
   1-Pyrroline-5-carboxylate + 2 H+ + NADPH -> NADP+ + L-Proline  (cytosol)
   Genes: proC [WP_062843622_1]

24. Proline dehydrogenase, EC 1.5.99.8
   FAD + L-Proline -> 1-Pyrroline-5-carboxylate + FADH2 + H+  (cytosol)
   Genes: putA [WP_062844368_1] or A3K91_RS05560 [WP_062844369_1]

25. Succinate-semialdehyde dehydrogenase (NAD), EC 1.2.1.24
   H2O + NAD+ + Succinic semialdehyde -> 2 H+ + NADH + Succinate  (cytosol)
   Genes: A3K91_RS06230 [WP_062844488_1] or A3K91_RS10030 [WP_062845132_1] or A3K91_RS10435 [WP_062845202_1]

26. Succinate-semialdehyde dehydrogenase (NADP), EC 1.2.1.79
   H2O + NADP+ + Succinic semialdehyde -> 2 H+ + NADPH + Succinate  (cytosol)
   Genes: A3K91_RS06230 [WP_062844488_1] or A3K91_RS10015 [WP_062845129_1] or A3K91_RS10435 [WP_062845202_1]

27. Ornithine cyclodeaminase, EC 4.3.1.12
   Ornithine -> Ammonium + L-Proline  (cytosol)
   Genes: A3K91_RS10115 [WP_062845145_1]

28. Ornithine Decarboxylase, EC 4.1.1.17
   H+ + Ornithine -> CO2 + Putrescine  (cytosol)
   Genes: A3K91_RS00230 [WP_062845776_1]

29. Agmatinase, EC 3.5.3.11
   Agmatine + H2O -> Putrescine + Urea  (cytosol)
   Genes: A3K91_RS10110 [WP_062845144_1]

30. Aminopeptidase (pro-gly)
   H2O + L-Prolinylglycine -> Glycine + L-Proline  (cytosol)
   Genes: A3K91_RS00310 [WP_062843503_1] or pepN [WP_084387303_1]

31. Arginine decarboxylase, EC 4.1.1.19
   L-Arginine + H+ -> Agmatine + CO2  (periplasm)

32. Carbamoyl-phosphate synthase (glutamine-hydrolysing), EC 6.3.5.5
   2 ATP + L-Glutamine + H2O + Bicarbonate -> 2 ADP + Carbamoyl phosphate + L-Glutamate + 2 H+ + Phosphate  (cytosol)
   Genes: carA [WP_062844911_1] or carB [WP_062844912_1] or (carA [WP_062844911_1] and carB [WP_062844912_1])

33. 5-methylthioribose kinase, EC 2.7.1.100
   5-Methylthio-D-ribose + ATP -> ADP + H+ + 5-Methylthio-5-deoxy-D-ribose 1-phosphate  (cytosol)

34. 5-methylthioribose-1-phosphate isomerase, EC 5.3.1.23
   5-Methylthio-5-deoxy-D-ribose 1-phosphate <-> 5-Methylthio-5-deoxy-D-ribulose 1-phosphate  (cytosol)

35. 5-Methylthio-5-deoxy-D-ribulose 1-phosphate dehydratase, EC 4.2.1.109
   5-Methylthio-5-deoxy-D-ribulose 1-phosphate -> H2O + 2,3-diketo-5-methylthio-1-phosphopentane  (cytosol)

36. 2,3-diketo-5-methylthio-1-phosphopentane degradation reaction
   3 H2O + 2 NAD+ + 2,3-diketo-5-methylthio-1-phosphopentane -> Formate + 4 H+ + 2 NADH + Phosphate + 2-keto-4-methylthiobutyrate  (cytosol)

Genes: A3K91_RS07030, gabT, A3K91_RS07725, WP_062845976.1, argB, argJ, argA, argE, A3K91_RS10110, argC, A3K91_RS00310, pepN, argH, A3K91_RS10465, carA, carB, A3K91_RS01880, A3K91_RS05970, proB, speB, A3K91_RS08145, argF, A3K91_RS10115, A3K91_RS00230, putA, A3K91_RS05560, proC, A3K91_RS06230, A3K91_RS10030, A3K91_RS10435, A3K91_RS10015, A3K91_RS06055, A3K91_RS06280

Subsystem: Arginine and proline metabolism